Organism: Sphingobium indicum UT26S, genome GCF_000091125.1 (Alphaproteobacteria); 19 of 24 orthologous groups of one pathway present.

- CysG, Uroporphyrinogen-III C-methyltransferase (COG0007; EC 2.1.1.107): SJA_RS07485 (WP_013039934.1, 262 aa), SJA_RS13560 (WP_013040995.1, 260 aa)
- CobF, Precorrin-2 methylase (COG2243; EC 2.1.1.130): SJA_RS18215 (WP_013053890.1, 239 aa), SJA_RS18250 (WP_013053897.1, 248 aa)
- CobJ, Precorrin-3B methylase (COG1010; EC 2.1.1.131): SJA_RS18220 (WP_013053891.1, 249 aa)
- CobM, Precorrin-4 methylase (COG2875; EC 2.1.1.133;EC 2.1.1.271): SJA_RS18240 (WP_013053895.1, 260 aa)
- CobK, Precorrin-6x reductase (COG2099; EC 1.3.1.54): SJA_RS18225 (WP_013053892.1, 249 aa)
- CobL, Precorrin-6B methylase 1 (COG2241; EC 2.1.1.132): SJA_RS18230 (WP_013053893.1, 402 aa)
- CobL, Precorrin-6B methylase 2 (COG2242; EC 2.1.1.132): SJA_RS18230 (WP_013053893.1, 402 aa)
- CobH, Precorrin-8X methylmutase CbiC/CobH (COG2082; EC 5.4.99.61): SJA_RS18210 (WP_013053889.1, 209 aa)
- CobB, Cobyrinic acid a,c-diamide synthase (COG1797; EC 6.3.5.9;EC6.3.5.11): SJA_RS18245 (WP_013053896.1, 439 aa)
- CobN, Cobalamin biosynthesis protein CobN, Mg-chelatase (COG1429; EC 6.6.1.2): SJA_RS18190 (WP_013053886.1, 1270 aa)
- CobT2, Cobalamin biosynthesis cobaltochelatase CobT subunit (COG4547; EC 6.6.1.2): SJA_RS00545 (WP_013038764.1, 608 aa)
- BtuR, ATP:corrinoid adenosyltransferase (COG2109; EC 2.5.1.17): SJA_RS18195 (WP_013053887.1, 201 aa)
- PduO, Cob(II)alamin adenosyltransferase (COG2096; EC 2.5.1.17): SJA_RS03750 (WP_025771764.1, 189 aa)
- CobQ, Cobyric acid synthase (COG1492; EC 6.3.5.10): SJA_RS08370 (WP_013040084.1, 483 aa)
- CbiB, Cobalamin biosynthesis protein CobD/CbiB (COG1270; EC 6.3.1.10): SJA_RS18310 (WP_013053907.1, 311 aa)
- CobY, GTP:adenosylcobinamide-phosphate guanylyltransferase (COG2266; EC 2.7.7.62): SJA_RS12975 (WP_013040898.1, 265 aa)
- CobU, Adenosyl cobinamide kinase/adenosyl cobinamide phosphate guanylyltransferase (COG2087; EC 2.7.7.62;EC 2.7.1.156): SJA_RS18305 (WP_007686074.1, 167 aa)
- CobS, Cobalamin synthase CobS (adenosylcobinamide-GDP ribazoletransferase) (COG0368; EC 2.7.8.26): SJA_RS18320 (WP_013053909.1, 236 aa)
- CobT, NaMN:DMB phosphoribosyltransferase (COG2038; EC 2.4.2.21): SJA_RS18330 (WP_013053911.1, 338 aa)
Not found in this genome: CbiK (COG4822), SirB (COG2138), CbiG (COG2073), CbiD (COG1903), CbiZ (COG1865)

Pathway or system: Cobalamine/B12 biosynthesis.
